A KEGG organism pathway
Organism: Coccinella septempunctata (seven-spotted ladybird) (Eukaryotes > Animals > Insects > Coleoptera)
Derived from the reference map by orthology, which does not show that the pathway is active here.

Interactions and regulation (reference wiring, genes placed by orthology):
  Key: -> activation, -| inhibition, => induced expression, =| repressed expression, --- binding, -+- dissociation, ..> indirect effect, -/- lost interaction, ... state change.
  Rab5 --- Pi3K59F
  the complex of Dhc64C group (Dhc64C, btv, Dlic, 123319039 [DYNC1I]) + Rab7 --- the complex of 123313802 [TUBA] group (123313802 [TUBA], 123310002 [TUBA], 123318675 [TUBA], 123319548 [TUBA]) + betaTub60D group (betaTub60D, 123320035 [TUBB], 123320404 [TUBB], 123320447 [TUBB], 123321344 [TUBB], 123306324 [TUBB], 123314599 [TUBB], 123307914 [TUBB])
  123313802 [TUBA] group --- betaTub60D group

Genes:
  123316919: syntaxin-7 [K08488]
  123312400: actin, cytoplasmic-like isoform X1 [K05692]
  123318093: actin-5C [K05692]
  123319225: syntaxin-18 [K08492]
  Sec22 (123315072): vesicle-trafficking protein SEC22b-B [K08517]
  Rab5 (123311489): ras-related protein Rab-5B isoform X1 [K07888]
  Pi3K59F (123318617): phosphatidylinositol 3-kinase catalytic subunit type 3 [K00914; EC 2.7.1.137]
  Hrs (123317032): hepatocyte growth factor-regulated tyrosine kinase substrate [K12182]
  Vha68-2 (123309375): V-type proton ATPase catalytic subunit A [K02145; EC 7.1.2.2]
  Vha55 (123312780): V-type proton ATPase subunit B [K02147]
  Vha44 (123306768): V-type proton ATPase subunit C isoform X1 [K02148]
  123310600: V-type proton ATPase subunit D [K02149]
  Vha26 (123322969): V-type proton ATPase subunit E [K02150]
  123311443: V-type proton ATPase subunit F-like [K02151]
  Vha14-1 (123316449): V-type proton ATPase subunit F 1 [K02151]
  123307253: V-type proton ATPase subunit G-like [K02152]
  Vha13 (123307762): V-type proton ATPase subunit G [K02152]
  123315751: V-type proton ATPase subunit e 2-like [K02153]
  123319317: V-type proton ATPase subunit e-like [K02153]
  Vha100-2 (123320033): V-type proton ATPase 116 kDa subunit a1 [K02154]
  Vha100-1 (123316118): V-type proton ATPase 116 kDa subunit a1 isoform X1 [K02154]
  VhaAC39-1 (123311974): V-type proton ATPase subunit d [K02146]
  VhaSFD (123317210): V-type proton ATPase subunit H isoform X1 [K02144]
  Vha16-1 (123318635): V-type proton ATPase 16 kDa proteolipid subunit [K02155]
  123321916: V-type proton ATPase 21 kDa proteolipid subunit-like [K03661]
  Atp6v0b (123321917): V-type proton ATPase 21 kDa proteolipid subunit-like [K03661]
  123316926: V-type proton ATPase 21 kDa proteolipid subunit-like [K03661]
  123313439: uncharacterized protein LOC123313439 [K03662]
  123307664: V-type proton ATPase subunit S1-like [K03662]
  VhaAC45 (123309680): V-type proton ATPase subunit S1 [K03662]
  Rab7 (123320764): ras-related protein rab7 [K07897; EC 3.6.5.2]
  Dhc64C (123307808): dynein heavy chain, cytoplasmic isoform X1 [K10413]
  btv (123310051): cytoplasmic dynein 2 heavy chain 1 [K10414]
  123319039: cytoplasmic dynein 1 intermediate chain isoform X1 [K10415]
  Dlic (123312120): cytoplasmic dynein 1 light intermediate chain 2 isoform X1 [K10416]
  123313802: tubulin alpha-3 chain-like [K07374]
  123310002: tubulin alpha-4 chain-like [K07374]
  123318675: tubulin alpha-1 chain [K07374]
  123319548: tubulin alpha-1D chain-like isoform X1 [K07374]
  123320035: tubulin beta chain-like [K07375]
  123320404: tubulin beta chain-like [K07375]
  123320447: tubulin beta chain-like [K07375]
  123321344: tubulin beta chain-like [K07375]
  123306324: tubulin beta-1 chain [K07375]
  123314599: tubulin beta chain-like [K07375]
  betaTub60D (123306642): tubulin beta chain [K07375]
  123307914: tubulin beta chain [K07375]
  123312410: lysosome-associated membrane glycoprotein 1-like [K06528]
  123320209: 1-phosphatidylinositol 3-phosphate 5-kinase [K00921; EC 2.7.1.150]
  123316589: cation-dependent mannose-6-phosphate receptor-like [K10089]
  Nos (123313082): nitric oxide synthase-like protein isoform X1 [K13240; EC 1.14.13.39]
  123314738: procathepsin L-like [K01365; EC 3.4.22.15]
  123314740: cathepsin L-like [K01365; EC 3.4.22.15]
  123307413: procathepsin L-like [K01365; EC 3.4.22.15]
  123307422: uncharacterized protein LOC123307422 [K01365; EC 3.4.22.15]
  123316311: procathepsin L-like [K01365; EC 3.4.22.15]
  123316312: procathepsin L-like [K01365; EC 3.4.22.15]
  123316313: procathepsin L-like [K01365; EC 3.4.22.15]
  123316314: procathepsin L-like [K01365; EC 3.4.22.15]
  123316465: procathepsin L-like isoform X1 [K01365; EC 3.4.22.15]
  123310604: procathepsin L-like [K01365; EC 3.4.22.15]
  123316307: cathepsin L-like proteinase [K01368; EC 3.4.22.27]
  Sec61alpha (123313608): protein transport protein Sec61 subunit alpha [K10956]
  Sec61beta (123311285): protein transport protein Sec61 subunit beta [K09481]
  123309542: protein transport protein Sec61 subunit gamma [K07342]
  123313117: calreticulin [K08057]
  123309705: calnexin-like [K08054]
  mys (123312862): integrin beta-PS isoform X1 [K05719]
  123317370: integrin beta-nu-like [K06588]
  123308448: cartilage oligomeric matrix protein [K04659]
  123312511: ras-like GTP-binding protein RhoL isoform X1 [K04392]
  Rac1 (123322373): ras-related protein Rac1 [K04392]
  Mtl (123315442): ras-related C3 botulinum toxin substrate 1 [K04392]

This pathway is Phagosome - Coccinella septempunctata (seven-spotted ladybird).
KEGG pathway cset04145
Class: Cellular Processes > Transport and catabolism

Phagocytosis is the process of taking in relatively large particles by a cell, and is a central mechanism in the tissue remodeling, inflammation, and defense against infectious agents. A phagosome is formed when the specific receptors on the phagocyte surface recognize ligands on the particle surface. After formation, nascent phagosomes progressively acquire digestive characteristics. This maturation of phagosomes involves regulated interaction with the other membrane organelles, including recycling endosomes, late endosomes and lysosomes. The fusion of phagosomes and lysosomes releases toxic products that kill most bacteria and degrade them into fragments. However, some bacteria have strategies to escape the bactericidal mechanisms associated with phagocytosis and survive within host phagocytes.
